Pathway: Glycolysis / Gluconeogenesis - Kwoniella bestiolae
KEGG pathway kbi00010
Organism: Kwoniella bestiolae (Eukaryotes > Fungi > Basidiomycetes > Tremellomycetes)
Projected from a reference pathway through KEGG orthologs, so not all of it need apply to this organism.
Class: Metabolism > Carbohydrate metabolism

Glycolysis (Embden-Meyerhof pathway), glucose => pyruvate (module M00001, complete in this genome)
1) alpha-D-Glucose => alpha-D-Glucose 6-phosphate. ATP + alpha-D-Glucose <=> ADP + alpha-D-Glucose 6-phosphate (R01786, EC 2.7.1.1). Catalysed by hexokinase: I302_101820 (30204899), I302_105058 (30213267).
2) alpha-D-Glucose 6-phosphate <=> D-Fructose 6-phosphate (R13199, EC 5.3.1.9). Catalysed by glucose-6-phosphate isomerase: I302_104946 (30213383).
3) D-Fructose 6-phosphate => D-Fructose 1,6-bisphosphate. ATP + D-Fructose 6-phosphate <=> ADP + D-Fructose 1,6-bisphosphate (R00756, EC 2.7.1.11). Catalysed by 6-phosphofructokinase 1: I302_100358 (30208130).
4) D-Fructose 1,6-bisphosphate <=> Glycerone phosphate + D-Glyceraldehyde 3-phosphate (R01068, EC 4.1.2.13). Catalysed by fructose-bisphosphate aldolase, class II: I302_102690 (30205782), I302_102789 (30205882), I302_105457 (30213138).
5) Glycerone phosphate <=> D-Glyceraldehyde 3-phosphate. D-Glyceraldehyde 3-phosphate <=> Glycerone phosphate (R01015, EC 5.3.1.1). Catalysed by triosephosphate isomerase (TIM): I302_107847 (30210812).
6) D-Glyceraldehyde 3-phosphate <=> 3-Phospho-D-glyceroyl phosphate. D-Glyceraldehyde 3-phosphate + Orthophosphate + NAD+ <=> 3-Phospho-D-glyceroyl phosphate + NADH + H+ (R01061, EC 1.2.1.12). Catalysed by glyceraldehyde 3-phosphate dehydrogenase (phosphorylating): I302_100022 (30207793), I302_101158 (30208932).
7) 3-Phospho-D-glyceroyl phosphate <=> 3-Phospho-D-glycerate. ATP + 3-Phospho-D-glycerate <=> ADP + 3-Phospho-D-glyceroyl phosphate (R01512, EC 2.7.2.3). Catalysed by phosphoglycerate kinase: I302_107522 (30211136).
8) 3-Phospho-D-glycerate <=> 2-Phospho-D-glycerate. 2-Phospho-D-glycerate <=> 3-Phospho-D-glycerate (R01518, EC 5.4.2.12). Catalysed by 2,3-bisphosphoglycerate-independent phosphoglycerate mutase: I302_103776 (30206879).
9) 2-Phospho-D-glycerate <=> Phosphoenolpyruvate. 2-Phospho-D-glycerate <=> Phosphoenolpyruvate + H2O (R00658, EC 4.2.1.11). Catalysed by enolase 1/2/3: I302_102480 (30205569).
10) Phosphoenolpyruvate => Pyruvate. ATP + Pyruvate <=> ADP + Phosphoenolpyruvate (R00200, EC 2.7.1.40). Catalysed by pyruvate kinase: I302_102535 (30205622).

Gluconeogenesis, oxaloacetate => fructose-6P (module M00003, complete in this genome)
1) Oxaloacetate => Phosphoenolpyruvate. ATP + Oxaloacetate <=> ADP + Phosphoenolpyruvate + CO2 (R00341, EC 4.1.1.49). Catalysed by phosphoenolpyruvate carboxykinase (ATP): I302_108177 (30211856).
2) Phosphoenolpyruvate <=> 2-Phospho-D-glycerate. Reaction R00658 (I302_102480), as in step 9 of module M00001.
3) 2-Phospho-D-glycerate <=> 3-Phospho-D-glycerate. Reaction R01518 (I302_103776), as in step 8 of module M00001.
4) 3-Phospho-D-glycerate <=> 3-Phospho-D-glyceroyl phosphate. Reaction R01512 (I302_107522), as in step 7 of module M00001.
5) 3-Phospho-D-glyceroyl phosphate <=> D-Glyceraldehyde 3-phosphate. Reaction R01061 (I302_100022, I302_101158), as in step 6 of module M00001.
6) D-Glyceraldehyde 3-phosphate <=> Glycerone phosphate. Reaction R01015 (I302_107847), as in step 5 of module M00001.
7) Glycerone phosphate + D-Glyceraldehyde 3-phosphate <=> D-Fructose 1,6-bisphosphate. Reaction R01068 (I302_102690, I302_102789, I302_105457), as in step 4 of module M00001.
8) D-Fructose 1,6-bisphosphate => D-Fructose 6-phosphate. D-Fructose 1,6-bisphosphate + H2O <=> D-Fructose 6-phosphate + Orthophosphate (R00762, EC 3.1.3.11). Catalysed by fructose-1,6-bisphosphatase I: I302_105710 (30209229).

Pyruvate oxidation, pyruvate => acetyl-CoA (module M00307, complete in this genome)
1) Pyruvate + Thiamin diphosphate => 2-(alpha-Hydroxyethyl)thiamine diphosphate. Pyruvate + Thiamin diphosphate <=> 2-(alpha-Hydroxyethyl)thiamine diphosphate + CO2 (R00014, EC 1.2.4.1, 4.1.1.1). Catalysed by pyruvate dehydrogenase E1 component subunit alpha: I302_100985 (30208761); pyruvate dehydrogenase E1 component subunit beta: I302_109152 (30212697); pyruvate decarboxylase: I302_100378 (30208151).
2) 2-(alpha-Hydroxyethyl)thiamine diphosphate + Enzyme N6-(lipoyl)lysine <=> [Dihydrolipoyllysine-residue acetyltransferase] S-acetyldihydrolipoyllysine + Thiamin diphosphate (R03270, EC 1.2.4.1). Catalysed by pyruvate dehydrogenase E1 component subunit alpha: I302_100985; pyruvate dehydrogenase E1 component subunit beta: I302_109152.
3) [Dihydrolipoyllysine-residue acetyltransferase] S-acetyldihydrolipoyllysine <=> Acetyl-CoA + Enzyme N6-(dihydrolipoyl)lysine. Acetyl-CoA + Enzyme N6-(dihydrolipoyl)lysine <=> CoA + [Dihydrolipoyllysine-residue acetyltransferase] S-acetyldihydrolipoyllysine (R02569, EC 2.3.1.12). Catalysed by pyruvate dehydrogenase E2 component (dihydrolipoyllysine-residue acetyltransferase): I302_106474 (30210668).
Alternative to steps 1-3: Pyruvate => Acetyl-CoA. Pyruvate + CoA + NAD+ <=> Acetyl-CoA + CO2 + NADH + H+ (R00209, EC 1.2.1.104). Catalysed by pyruvate dehydrogenase E1 component subunit alpha: I302_100985; pyruvate dehydrogenase E1 component subunit beta: I302_109152; dihydrolipoyl dehydrogenase: I302_100684 (30208458); pyruvate dehydrogenase E2 component (dihydrolipoyllysine-residue acetyltransferase): I302_106474.
4) Enzyme N6-(dihydrolipoyl)lysine <=> Enzyme N6-(lipoyl)lysine. Enzyme N6-(dihydrolipoyl)lysine + NAD+ <=> Enzyme N6-(lipoyl)lysine + NADH + H+ (R07618, EC 1.8.1.4). Catalysed by dihydrolipoyl dehydrogenase: I302_100684.

Further reactions
alpha-D-Glucose <=> beta-D-Glucose (R01602, EC 5.1.3.3). Catalysed by aldose 1-epimerase: I302_101629 (30204709), I302_103121 (30206220).
beta-D-Glucose => beta-D-Glucose 6-phosphate. ATP + beta-D-Glucose <=> ADP + beta-D-Glucose 6-phosphate (R01600, EC 2.7.1.1). Catalysed by hexokinase: I302_101820, I302_105058.
alpha-D-Glucose 6-phosphate <=> beta-D-Glucose 6-phosphate (R02739, EC 5.1.3.15, 5.3.1.9). Catalysed by glucose-6-phosphate 1-epimerase: I302_103903 (30207007); glucose-6-phosphate isomerase: I302_104946.
alpha-D-Glucose 6-phosphate <=> beta-D-Fructose 6-phosphate (R02740, EC 5.3.1.9). Catalysed by glucose-6-phosphate isomerase: I302_104946.
Acetate => Acetyl-CoA. ATP + Acetate + CoA <=> AMP + Diphosphate + Acetyl-CoA (R00235, EC 6.2.1.1). Catalysed by acetyl-CoA synthetase: I302_103068 (30206165).
2-(alpha-Hydroxyethyl)thiamine diphosphate => Acetaldehyde. Acetaldehyde + Thiamin diphosphate <=> 2-(alpha-Hydroxyethyl)thiamine diphosphate (R00755, EC 4.1.1.1). Catalysed by pyruvate decarboxylase: I302_100378.
Acetaldehyde <=> Acetate. Acetaldehyde + NAD+ + H2O <=> Acetate + NADH + H+ (R00710, EC 1.2.1.3). Catalysed by aldehyde dehydrogenase (NAD+): I302_102644 (30205733), I302_100006 (30207777), I302_101050 (30208825), I302_107229 (30211435), I302_108567 (30211459), I302_107929 (30212106); aldehyde dehydrogenase family 7 member A1: I302_103007 (30206102).
Ethanol <=> Acetaldehyde. Ethanol + NADP+ <=> Acetaldehyde + NADPH + H+ (R00746, EC 1.1.1.2). Catalysed by alcohol dehydrogenase (NADP+): I302_102316 (30205407), I302_102979 (30206074), I302_100487 (30208259), I302_106897 (30210236), I302_108573 (30211453).
Ethanol <=> Acetaldehyde. Ethanol + NAD+ <=> Acetaldehyde + NADH + H+ (R00754, EC 1.1.1.1). Catalysed by S-(hydroxymethyl)glutathione dehydrogenase / alcohol dehydrogenase: I302_104680 (30213650); alcohol dehydrogenase, propanol-preferring: I302_107376 (30211285).
D-Glucose 1-phosphate <=> alpha-D-Glucose 6-phosphate (R00959, EC 5.4.2.2). Catalysed by phosphoglucomutase: I302_107072 (30210062).

Modules complete in this genome
Glycolysis, core module involving three-carbon compounds (M00002)
Gluconeogenesis, oxaloacetate => fructose-6P (M00003)
Glycolysis (Embden-Meyerhof pathway), glucose => pyruvate (M00001)
Pyruvate oxidation, pyruvate => acetyl-CoA (M00307)
